# Quorum sensing - Pectobacterium brasiliense
KEGG pathway pbra02024
Organism: Pectobacterium brasiliense (Prokaryotes > Bacteria > Enterobacteria > Pectobacterium)
Projected from a reference pathway through KEGG orthologs, so not all of it need apply to this organism.
Class: Cellular Processes > Cellular community - prokaryotes

Interactions and regulation (reference wiring, genes placed by orthology):
  B5S52_21990 [qseC] activates B5S52_21985 [qseB], B5S52_15465 [kdpE] and B5S52_06370 [glrR] by phosphorylation.
  B5S52_06370 [glrR] indirectly represses expression of B5S52_14640 [fusK] and B5S52_14635 [fusR].
  B5S52_21985 [qseB] induces expression of B5S52_08280 [flhD] and B5S52_08285 [flhC].
  B5S52_21985 [qseB] represses expression of B5S52_14640 [fusK] and B5S52_14635 [fusR].
  B5S52_06360 [glrK] activates B5S52_06370 [glrR] by phosphorylation.
  B5S52_05735 [luxS] is linked to R-THMF (relation type not given).
  B5S52_14640 [fusK] activates B5S52_14635 [fusR] by phosphorylation.
  B5S52_21425 [expI] is linked to B5S52_14330 [expR]/B5S52_21420 [expR] via N-(3-Oxohexanoyl)-L-homoserine lactone/N-(3-Oxooctanoyl)homoserine lactone.
  B5S52_14330 [expR]/B5S52_21420 [expR] induces expression of B5S52_21425 [expI], B5S52_14330 [expR]/B5S52_21420 [expR] and B5S52_01910 [pel] group (B5S52_01910 [pel], B5S52_01915 [pel], B5S52_01920 [pel], B5S52_07155 [pel], B5S52_10850 [pel]).
  B5S52_14330 [expR]/B5S52_21420 [expR] represses expression of B5S52_14330 [expR]/B5S52_21420 [expR].
  B5S52_01965 [crp] induces expression of B5S52_19040 [zur].

Genes:
  B5S52_05735: S-ribosylhomocysteine lyase [K07173; EC 4.4.1.21]
  B5S52_02925: RNA-binding protein Hfq [K03666]
  B5S52_11605: anthranilate synthase component I [K01657; EC 4.1.3.27]
  B5S52_11610: glutamine amidotransferase [K01658; EC 4.1.3.27]
  B5S52_05805: 3-deoxy-7-phosphoheptulonate synthase [K01626; EC 2.5.1.54]
  B5S52_09060: 3-deoxy-7-phosphoheptulonate synthase [K01626; EC 2.5.1.54]
  B5S52_15230: 3-deoxy-7-phosphoheptulonate synthase [K01626; EC 2.5.1.54]
  B5S52_21990: two-component sensor histidine kinase [K07645; EC 2.7.13.3]
  B5S52_21985: DNA-binding response regulator [K07666]
  B5S52_06360: two-component sensor histidine kinase [K07711; EC 2.7.13.3]
  B5S52_06370: two-component system response regulator GlrR [K07715]
  B5S52_08280: flagellar transcriptional activator FlhD [K02403]
  B5S52_08285: transcriptional activator FlhC [K02402]
  B5S52_15465: DNA-binding response regulator [K07667]
  B5S52_14640: sensor histidine kinase [K20263; EC 2.7.13.3]
  B5S52_14635: DNA-binding response regulator [K20264]
  B5S52_02245: P-type conjugative transfer ATPase TrbB [K20527; EC 7.4.2.8]
  B5S52_02250: conjugal transfer protein TrbC [K20528]
  B5S52_02255: conjugal transfer protein TrbD [K20529]
  B5S52_02260: conjugal transfer protein TrbE [K20530; EC 7.4.2.8]
  B5S52_02265: P-type conjugative transfer protein TrbJ [K20266]
  B5S52_02270: P-type conjugative transfer protein TrbL [K07344]
  B5S52_02275: conjugal transfer protein TrbF [K20531]
  B5S52_02280: P-type conjugative transfer protein TrbG [K20532]
  B5S52_02285: conjugal transfer protein TrbI [K20533]
  B5S52_10515: spermidine/putrescine ABC transporter substrate-binding protein [K02055]
  B5S52_00930: spermidine/putrescine ABC transporter permease [K02053]
  B5S52_10525: polyamine ABC transporter permease [K02053]
  B5S52_00925: ABC transporter permease [K02054]
  B5S52_10520: polyamine ABC transporter substrate-binding protein [K02054]
  B5S52_10495: spermidine/putrescine ABC transporter ATP-binding protein [K02052]
  B5S52_00580: branched chain amino acid ABC transporter substrate-binding protein [K01999]
  B5S52_00585: branched-chain amino acid ABC transporter permease LivH [K01997]
  livM (B5S52_00590): branched-chain amino acid ABC transporter permease [K01998]
  livG (B5S52_00595): ABC transporter ATP-binding protein [K01995]
  livF (B5S52_00600): ABC transporter ATP-binding protein [K01996]
  B5S52_21425: acyl-homoserine-lactone synthase [K22956; EC 2.3.1.184]
  B5S52_14330: LuxR family transcriptional regulator [K19734]
  B5S52_21420: LuxR family transcriptional regulator [K19734]
  B5S52_01910: pectate lyase [K01728; EC 4.2.2.2]
  B5S52_01915: pectate lyase [K01728; EC 4.2.2.2]
  B5S52_01920: pectate lyase [K01728; EC 4.2.2.2]
  B5S52_07155: pectate lyase [K01728; EC 4.2.2.2]
  B5S52_10850: pectate lyase [K01728; EC 4.2.2.2]
  B5S52_16545: large repetitive protein [K20276]
  B5S52_03465: long-chain fatty acid--CoA ligase [K01897; EC 6.2.1.3]
  B5S52_11960: long-chain-fatty-acid--CoA ligase [K01897; EC 6.2.1.3]
  B5S52_01965: transcriptional regulator Crp [K10914]
  B5S52_19040: transcriptional repressor [K09823]
  B5S52_09930: GTP cyclohydrolase II [K01497; EC 3.5.4.25]
  B5S52_16390: bifunctional diaminohydroxyphosphoribosylaminopyrimidine deaminase/5-amino-6-(5-phosphoribosylamino)uracil reductase [K11752; EC 3.5.4.26, 1.1.1.193]
  B5S52_03275: hypothetical protein [K09936]
  B5S52_09925: oligopeptide ABC transporter substrate-binding protein OppA [K15580]
  B5S52_10210: oligopeptide ABC transporter substrate-binding protein OppA [K15580]
  B5S52_11705: oligopeptide ABC transporter substrate-binding protein OppA [K15580]
  B5S52_11710: oligopeptide ABC transporter substrate-binding protein OppA [K15580]
  oppB (B5S52_11700): oligopeptide transporter permease [K15581]
  B5S52_11695: peptide ABC transporter permease [K15582]
  oppD (B5S52_11690): oligopeptide ABC transporter ATP-binding protein OppD [K15583]
  B5S52_11685: oligopeptide ABC transporter ATP-binding protein OppF [K10823]
  B5S52_00100: ABC transporter substrate-binding protein [K02035]
  B5S52_01865: ABC transporter substrate-binding protein [K02035]
  B5S52_04840: peptide ABC transporter [K02035]
  B5S52_14415: ABC transporter substrate-binding protein [K02035]
  B5S52_19495: ABC transporter substrate-binding protein [K02035]
  B5S52_21575: ABC transporter substrate binding protein [K02035]
  B5S52_00120: ABC transporter permease [K02033]
  B5S52_01870: ABC transporter permease [K02033]
  B5S52_04855: ABC transporter permease [K02033]
  B5S52_14420: ABC transporter permease [K02033]
  B5S52_19500: ABC transporter permease [K02033]
  B5S52_21580: peptide ABC transporter permease [K02033]
  B5S52_00125: peptide ABC transporter permease [K02034]
  B5S52_01875: D-ala-D-ala transporter subunit [K02034]
  B5S52_04860: peptide ABC transporter permease [K02034]
  B5S52_19505: peptide ABC transporter permease [K02034]
  B5S52_21585: ABC transporter permease [K02034]
  B5S52_00130: glutathione ABC transporter ATP-binding protein GsiA [K02031]
  B5S52_01880: peptide ABC transporter ATP-binding protein [K02031]
  B5S52_04845: ABC transporter ATP-binding protein [K02031]
  B5S52_14400: dipeptide/oligopeptide/nickel ABC transporter ATP-binding protein [K02031]
  B5S52_19510: ABC transporter ATP-binding protein [K02031]
  B5S52_21590: ABC transporter ATP-binding protein [K02031]
  B5S52_01885: peptide ABC transporter ATP-binding protein [K02032]
  B5S52_04850: ABC transporter ATP-binding protein [K02032]
  B5S52_14405: ABC transporter ATP-binding protein [K02032]
  B5S52_11890: tagatose-bisphosphate aldolase [K01635; EC 4.1.2.40]
  B5S52_22260: membrane protein insertase YidC [K03217]
  B5S52_20780: preprotein translocase subunit SecE [K03073]
  B5S52_18735: preprotein translocase subunit SecG [K03075]
  B5S52_02485: preprotein translocase subunit SecY [K03076]
  B5S52_16415: preprotein translocase subunit YajC [K03210]
  B5S52_03580: preprotein translocase subunit SecA [K03070; EC 7.4.2.8]
  B5S52_00555: signal recognition particle-docking protein FtsY [K03110]
  B5S52_21055: protein-export protein SecB [K03071]
  B5S52_05745: signal recognition particle protein [K03106; EC 3.6.5.4]
